DUMP biosynthesis in Paraglaciecola polaris LMG 21857

Class: Pyrimidine metabolism. Proteins placed by automatic annotation (unreviewed entries).

Sub-pathway: dUMP from dCTP (dUTP route)
Step 1 of 2: dCTP deaminase (EC 3.5.4.13). Genes: dcd (GPLA_1059, K7A972)
  dCTP + H2O + H(+) = dUTP + NH4(+) [RHEA:22680]
